Fatty Acid Degradation in Sphingomonas adhaesiva NBRC 15099
Subsystem of EMBL GEMs Sphingomonas adhaesiva NBRC 15099, a genome-scale metabolic model of Sphingomonas adhaesiva NBRC 15099. It holds 3 reactions and 5 genes.
The model file names no subsystems; reactions are grouped by the subsystem or pathway that their identifiers have in BiGG, VMH, KEGG or MetaCyc, so a group may be only a fragment of its pathway.

reaction | equation | compartment | EC | gene rule | PMID
Acyl-CoA dehydrogenase (butanoyl-CoA) | Crotonoyl-CoA + H+ + NADH => Butanoyl-CoA + NAD+ | cytosol | 1.3.99.2 | WP_066710234.1 or WP_066712403.1 | -
Acyl-CoA dehydrogenase (hexanoyl-CoA) | H+ + Trans-Hex-2-enoyl-CoA + NADH => Hexanoyl-CoA (n-C6:0CoA) + NAD+ | cytosol | 1.3.1.44 | WP_066710234.1 or WP_066712403.1 | -
Fatty acid  CoA ligase  tetradecanoate | ATP + CoA + Tetradecanoate (n-C14:0) => AMP + Diphosphate + Tetradecanoyl-CoA (n-C14:0CoA) | cytosol | - | WP_066707413.1 or WP_066710583.1 or WP_066713440.1 | -

Genes: WP_066710234.1, WP_066712403.1, WP_066707413.1, WP_066710583.1, WP_066713440.1